A KEGG organism pathway
Organism: Poecilia formosa (Amazon molly) (Eukaryotes > Animals > Fishes > other Teleostei)
The steps and any description are KEGG's general ones. This genome's genes are matched to them by orthology.

Reaction sequence 1:
1. L-Leucine <=> 4-Methyl-2-oxopentanoate. L-Leucine + 2-Oxoglutarate <=> 4-Methyl-2-oxopentanoate + L-Glutamate (R01090, EC 2.6.1.42). Catalysed by branched-chain amino acid aminotransferase: bcat2 (103144934), bcat1 (103155718).
2. 4-Methyl-2-oxopentanoate + Enzyme N6-(lipoyl)lysine => [Dihydrolipoyllysine-residue (2-methylpropanoyl)transferase] S-(3-methylbutanoyl)dihydrolipoyllysine. 4-Methyl-2-oxopentanoate + Thiamin diphosphate <=> 3-Methyl-1-hydroxybutyl-ThPP + CO2 (R07601, EC 1.2.4.4). Catalysed by 2-oxoisovalerate dehydrogenase E1 component subunit alpha: bckdha (103138227); 2-oxoisovalerate dehydrogenase E1 component subunit beta: bckdhb (103146557). Then: 3-Methyl-1-hydroxybutyl-ThPP + Enzyme N6-(lipoyl)lysine <=> [Dihydrolipoyllysine-residue (2-methylpropanoyl)transferase] S-(3-methylbutanoyl)dihydrolipoyllysine + Thiamin diphosphate (R07602, EC 1.2.4.4). Catalysed by 2-oxoisovalerate dehydrogenase E1 component subunit alpha: bckdha; 2-oxoisovalerate dehydrogenase E1 component subunit beta: bckdhb.
3. [Dihydrolipoyllysine-residue (2-methylpropanoyl)transferase] S-(3-methylbutanoyl)dihydrolipoyllysine => 3-Methylbutanoyl-CoA + Enzyme N6-(dihydrolipoyl)lysine. 3-Methylbutanoyl-CoA + Enzyme N6-(dihydrolipoyl)lysine <=> CoA + [Dihydrolipoyllysine-residue (2-methylpropanoyl)transferase] S-(3-methylbutanoyl)dihydrolipoyllysine (R04097, EC 2.3.1.168). Catalysed by 2-oxoisovalerate dehydrogenase E2 component (dihydrolipoyl transacylase): dbt (103156899).
4. Enzyme N6-(dihydrolipoyl)lysine => Enzyme N6-(lipoyl)lysine. Enzyme N6-(dihydrolipoyl)lysine + NAD+ <=> Enzyme N6-(lipoyl)lysine + NADH + H+ (R07618, EC 1.8.1.4). Catalysed by dihydrolipoyl dehydrogenase: dld (103149386).
5. From the product of step 3: 3-Methylbutanoyl-CoA => 3-Methylcrotonyl-CoA. 3-Methylbutanoyl-CoA + FAD <=> 3-Methylcrotonyl-CoA + FADH2 (R04095, EC 1.3.8.4, 1.3.8.7). Catalysed by acyl-CoA dehydrogenase: acadm (103148586); isovaleryl-CoA dehydrogenase: ivd (103144248).
6. 3-Methylcrotonyl-CoA => 3-Methylglutaconyl-CoA. ATP + 3-Methylcrotonyl-CoA + HCO3- <=> ADP + Orthophosphate + 3-Methylglutaconyl-CoA (R04138, EC 6.4.1.4). Catalysed by 3-methylcrotonyl-CoA carboxylase alpha subunit: mccc1 (103155246); 3-methylcrotonyl-CoA carboxylase beta subunit: 103131465, mccc2 (103142031).
7. 3-Methylglutaconyl-CoA <=> (S)-3-Hydroxy-3-methylglutaryl-CoA. (S)-3-Hydroxy-3-methylglutaryl-CoA <=> 3-Methylglutaconyl-CoA + H2O (R02085, EC 4.2.1.18). Catalysed by methylglutaconyl-CoA hydratase: auh (103131502).
8. (S)-3-Hydroxy-3-methylglutaryl-CoA => Acetoacetate. (S)-3-Hydroxy-3-methylglutaryl-CoA <=> Acetyl-CoA + Acetoacetate (R01360, EC 4.1.3.4). Catalysed by hydroxymethylglutaryl-CoA lyase: hmgcll1 (103134074), 103153302, 103153334.

Reaction sequence 2:
1. Propanoyl-CoA => (S)-Methylmalonyl-CoA. ATP + Propanoyl-CoA + HCO3- <=> ADP + Orthophosphate + (S)-Methylmalonyl-CoA (R01859, EC 6.4.1.3). Catalysed by propionyl-CoA carboxylase alpha subunit: pcca (103154299); propionyl-CoA carboxylase beta subunit: pccb (103146540).
2. (S)-Methylmalonyl-CoA <=> (R)-Methylmalonyl-CoA. (R)-Methylmalonyl-CoA <=> (S)-Methylmalonyl-CoA (R02765, EC 5.1.99.1). Catalysed by methylmalonyl-CoA/ethylmalonyl-CoA epimerase: mcee (103139325).
3. (R)-Methylmalonyl-CoA <=> Succinyl-CoA (R00833, EC 5.4.99.2). Catalysed by methylmalonyl-CoA mutase: mmut (103148029).

Further reactions:
3-Methyl-2-oxobutanoic acid + Thiamin diphosphate => 2-Methyl-1-hydroxypropyl-ThPP. 3-Methyl-2-oxobutanoic acid + Thiamin diphosphate <=> 2-Methyl-1-hydroxypropyl-ThPP + CO2 (R07599, EC 1.2.4.4). Catalysed by 2-oxoisovalerate dehydrogenase E1 component subunit alpha: bckdha; 2-oxoisovalerate dehydrogenase E1 component subunit beta: bckdhb.
2-Methyl-1-hydroxypropyl-ThPP + Enzyme N6-(lipoyl)lysine <=> [Dihydrolipoyllysine-residue (2-methylpropanoyl)transferase] S-(2-methylpropanoyl)dihydrolipoyllysine + Thiamin diphosphate (R07600, EC 1.2.4.4). Catalysed by 2-oxoisovalerate dehydrogenase E1 component subunit alpha: bckdha; 2-oxoisovalerate dehydrogenase E1 component subunit beta: bckdhb.
(S)-3-Methyl-2-oxopentanoic acid + Thiamin diphosphate => 2-Methyl-1-hydroxybutyl-ThPP. (S)-3-Methyl-2-oxopentanoic acid + Thiamin diphosphate <=> 2-Methyl-1-hydroxybutyl-ThPP + CO2 (R07603, EC 1.2.4.4). Catalysed by 2-oxoisovalerate dehydrogenase E1 component subunit alpha: bckdha; 2-oxoisovalerate dehydrogenase E1 component subunit beta: bckdhb.
Enzyme N6-(lipoyl)lysine + 2-Methyl-1-hydroxybutyl-ThPP => [Dihydrolipoyllysine-residue (2-methylpropanoyl)transferase] S-(2-methylbutanoyl)dihydrolipoyllysine + Thiamin diphosphate. 2-Methyl-1-hydroxybutyl-ThPP + Enzyme N6-(lipoyl)lysine <=> [Dihydrolipoyllysine-residue (2-methylpropanoyl)transferase] S-(2-methylbutanoyl)dihydrolipoyllysine + Thiamin diphosphate (R07604, EC 1.2.4.4). Catalysed by 2-oxoisovalerate dehydrogenase E1 component subunit alpha: bckdha; 2-oxoisovalerate dehydrogenase E1 component subunit beta: bckdhb.
[Dihydrolipoyllysine-residue (2-methylpropanoyl)transferase] S-(2-methylbutanoyl)dihydrolipoyllysine => (S)-2-Methylbutanoyl-CoA + Enzyme N6-(dihydrolipoyl)lysine. (S)-2-Methylbutanoyl-CoA + Enzyme N6-(dihydrolipoyl)lysine <=> CoA + [Dihydrolipoyllysine-residue (2-methylpropanoyl)transferase] S-(2-methylbutanoyl)dihydrolipoyllysine (R03174, EC 2.3.1.168). Catalysed by 2-oxoisovalerate dehydrogenase E2 component (dihydrolipoyl transacylase): dbt.
(S)-2-Methylbutanoyl-CoA => 2-Methylbut-2-enoyl-CoA. (S)-2-Methylbutanoyl-CoA + Acceptor <=> 2-Methylbut-2-enoyl-CoA + Reduced acceptor (R03172, EC 1.3.8.1, 1.3.8.5, 1.3.8.7). Catalysed by butyryl-CoA dehydrogenase: acads (103156151); acyl-CoA dehydrogenase: acadm; short-chain 2-methylacyl-CoA dehydrogenase: acadsb (103150604).
2-Methylbut-2-enoyl-CoA => (2S,3S)-3-Hydroxy-2-methylbutanoyl-CoA. (2S,3S)-3-Hydroxy-2-methylbutanoyl-CoA <=> 2-Methylbut-2-enoyl-CoA + H2O (R04204, EC 4.2.1.17). Catalysed by enoyl-CoA hydratase: echs1 (103134036); enoyl-CoA hydratase / 3-hydroxyacyl-CoA dehydrogenase / 3,2-trans-enoyl-CoA isomerase: ehhadh (103150606); enoyl-CoA hydratase / long-chain 3-hydroxyacyl-CoA dehydrogenase: hadhab (103148343).
(2S,3S)-3-Hydroxy-2-methylbutanoyl-CoA <=> 2-Methylacetoacetyl-CoA. (2S,3S)-3-Hydroxy-2-methylbutanoyl-CoA + NAD+ <=> 2-Methylacetoacetyl-CoA + NADH + H+ (R04203, EC 1.1.1.178, 1.1.1.35). Catalysed by 3-hydroxyacyl-CoA dehydrogenase: hadh (103143903); enoyl-CoA hydratase / 3-hydroxyacyl-CoA dehydrogenase / 3,2-trans-enoyl-CoA isomerase: ehhadh; 3-hydroxyacyl-CoA dehydrogenase / 3-hydroxy-2-methylbutyryl-CoA dehydrogenase: hsd17b10 (103130892).
2-Methylacetoacetyl-CoA => Propanoyl-CoA + Acetyl-CoA. Propanoyl-CoA + Acetyl-CoA <=> CoA + 2-Methylacetoacetyl-CoA (R00927, EC 2.3.1.16). Catalysed by acetyl-CoA acyltransferase 2: acaa2 (103145834); acetyl-CoA acyltransferase: hadhb (103155031); acetyl-CoA acyltransferase 1: acaa1 (103156444).
Acetyl-CoA <=> Acetoacetyl-CoA. 2 Acetyl-CoA <=> CoA + Acetoacetyl-CoA (R00238, EC 2.3.1.16, 2.3.1.9). Catalysed by acetyl-CoA C-acetyltransferase: 103129772, 103129773, acat2 (103134469); acetyl-CoA acyltransferase 2: acaa2; acetyl-CoA acyltransferase: hadhb; acetyl-CoA acyltransferase 1: acaa1.
Acetyl-CoA + Acetoacetyl-CoA => (S)-3-Hydroxy-3-methylglutaryl-CoA. (S)-3-Hydroxy-3-methylglutaryl-CoA + CoA <=> Acetyl-CoA + H2O + Acetoacetyl-CoA (R01978, EC 2.3.3.10). Catalysed by hydroxymethylglutaryl-CoA synthase: hmgcs1 (103153230).
[Dihydrolipoyllysine-residue (2-methylpropanoyl)transferase] S-(2-methylpropanoyl)dihydrolipoyllysine => 2-Methylpropanoyl-CoA + Enzyme N6-(dihydrolipoyl)lysine. 2-Methylpropanoyl-CoA + Enzyme N6-(dihydrolipoyl)lysine <=> CoA + [Dihydrolipoyllysine-residue (2-methylpropanoyl)transferase] S-(2-methylpropanoyl)dihydrolipoyllysine (R02662, EC 2.3.1.168). Catalysed by 2-oxoisovalerate dehydrogenase E2 component (dihydrolipoyl transacylase): dbt.
2-Methylpropanoyl-CoA => 2-Methylprop-2-enoyl-CoA. 2-Methylpropanoyl-CoA + Acceptor <=> 2-Methylprop-2-enoyl-CoA + Reduced acceptor (R02661, EC 1.3.8.1, 1.3.8.5, 1.3.8.7, 1.3.99.-). Catalysed by butyryl-CoA dehydrogenase: acads; acyl-CoA dehydrogenase: acadm; short-chain 2-methylacyl-CoA dehydrogenase: acadsb; isobutyryl-CoA dehydrogenase: acad8 (103139651).
2-Methylprop-2-enoyl-CoA => (S)-3-Hydroxyisobutyryl-CoA. 2-Methylprop-2-enoyl-CoA + H2O <=> (S)-3-Hydroxyisobutyryl-CoA (R04224, EC 4.2.1.17). Catalysed by enoyl-CoA hydratase: echs1; enoyl-CoA hydratase / 3-hydroxyacyl-CoA dehydrogenase / 3,2-trans-enoyl-CoA isomerase: ehhadh; enoyl-CoA hydratase / long-chain 3-hydroxyacyl-CoA dehydrogenase: hadhab.
(S)-3-Hydroxyisobutyryl-CoA => (S)-3-Hydroxyisobutyrate. (S)-3-Hydroxyisobutyryl-CoA + H2O <=> CoA + (S)-3-Hydroxyisobutyrate (R05064, EC 3.1.2.4). Catalysed by 3-hydroxyisobutyryl-CoA hydrolase: hibch (103138124).
(S)-3-Hydroxyisobutyrate <=> (S)-Methylmalonate semialdehyde. (S)-3-Hydroxyisobutyrate + NAD+ <=> (S)-Methylmalonate semialdehyde + NADH + H+ (R05066, EC 1.1.1.31). Catalysed by 3-hydroxyisobutyrate dehydrogenase: hibadha (103145259), hibadhb (103150412).
(S)-Methylmalonate semialdehyde => Methylmalonate. (S)-Methylmalonate semialdehyde + NAD+ + H2O <=> Methylmalonate + NADH + H+ (R03869, EC 1.2.1.3). Catalysed by aldehyde dehydrogenase (NAD+): aldh3a2b (103139144), 103147307, aldh16a1 (103152603), aldh2 (103156821); aldehyde dehydrogenase family 9 member A1: aldh9a1a.1 (103139831), aldh9a1b (103140077); aldehyde dehydrogenase family 7 member A1: aldh7a1 (103138553).
Methylmalonate => (R)-Methylmalonyl-CoA. Methylmalonate + CoA + ATP <=> (R)-Methylmalonyl-CoA + AMP + Diphosphate (R03383, EC 6.2.1.-). Catalysed by malonyl-CoA/methylmalonyl-CoA synthetase: acsf3 (103139337).
(S)-Methylmalonate semialdehyde => Methylmalonate. Methylmalonate + Hydrogen peroxide <=> (S)-Methylmalonate semialdehyde + Oxygen + H2O (R03871, EC 1.2.3.1). Catalysed by aldehyde oxidase: aox6 (103149483).
3-Methylcrotonyl-CoA <=> 3-Hydroxyisovaleryl-CoA. 3-Hydroxyisovaleryl-CoA <=> 3-Methylcrotonyl-CoA + H2O (R04137, EC 4.2.1.17). Catalysed by enoyl-CoA hydratase: echs1; enoyl-CoA hydratase / 3-hydroxyacyl-CoA dehydrogenase / 3,2-trans-enoyl-CoA isomerase: ehhadh; enoyl-CoA hydratase / long-chain 3-hydroxyacyl-CoA dehydrogenase: hadhab.
Acetoacetate <=> Acetoacetyl-CoA. Succinyl-CoA + Acetoacetate <=> Succinate + Acetoacetyl-CoA (R00410, EC 2.8.3.5). Catalysed by 3-oxoacid CoA-transferase: oxct1a (103141812).
Acetoacetate => Acetoacetyl-CoA. ATP + Acetoacetate + CoA <=> AMP + Diphosphate + Acetoacetyl-CoA (R01357, EC 6.2.1.16). Catalysed by acetoacetyl-CoA synthetase: aacs (103142015).
L-Valine <=> 3-Methyl-2-oxobutanoic acid. L-Valine + 2-Oxoglutarate <=> 3-Methyl-2-oxobutanoic acid + L-Glutamate (R01214, EC 2.6.1.42). Catalysed by branched-chain amino acid aminotransferase: bcat2, bcat1.
(R)-3-Amino-2-methylpropanoate <=> 2-Methyl-3-oxopropanoate. (R)-3-Amino-2-methylpropanoate + Pyruvate <=> 2-Methyl-3-oxopropanoate + L-Alanine (R02050, EC 2.6.1.40). Catalysed by alanine-glyoxylate transaminase / (R)-3-amino-2-methylpropionate-pyruvate transaminase: agxt2 (103142735).
2-Methyl-3-oxopropanoate => Propanoyl-CoA. 2-Methyl-3-oxopropanoate + CoA + NAD+ <=> Propanoyl-CoA + CO2 + NADH + H+ (R00922, EC 1.2.1.27). Catalysed by malonate-semialdehyde dehydrogenase (acetylating) / methylmalonate-semialdehyde dehydrogenase: aldh6a1 (103136187), 103152679.
L-Isoleucine => (S)-3-Methyl-2-oxopentanoic acid. L-Isoleucine + H2O + Oxygen <=> (S)-3-Methyl-2-oxopentanoic acid + Ammonia + Hydrogen peroxide (R02197, EC 1.4.3.2). Catalysed by L-amino-acid oxidase: 103149034, 103149035, 103149095, 103149096, 103156786, 103156791.
L-Isoleucine <=> (S)-3-Methyl-2-oxopentanoic acid. L-Isoleucine + 2-Oxoglutarate <=> (S)-3-Methyl-2-oxopentanoic acid + L-Glutamate (R02199, EC 2.6.1.42). Catalysed by branched-chain amino acid aminotransferase: bcat2, bcat1.
L-3-Aminoisobutanoate <=> (S)-Methylmalonate semialdehyde. L-3-Aminoisobutanoate + 2-Oxoglutarate <=> (S)-Methylmalonate semialdehyde + L-Glutamate (R04188, EC 2.6.1.22). Catalysed by 4-aminobutyrate aminotransferase / (S)-3-amino-2-methylpropionate transaminase: abat (103154359).

Name of this pathway: Valine, leucine and isoleucine degradation - Poecilia formosa (Amazon molly)
KEGG pathway pfor00280
Class: Metabolism > Amino acid metabolism

Modules complete in this genome:
Leucine degradation, leucine => acetoacetate + acetyl-CoA (M00036)
Propanoyl-CoA metabolism, propanoyl-CoA => succinyl-CoA (M00741)
